A KEGG organism pathway
Organism: Enterococcus gilvus (Prokaryotes > Bacteria > Bacilli > Enterococcus)
The steps and any description are KEGG's general ones. This genome's genes are matched to them by orthology.

[Reaction sequence 1]
1. alpha-D-Glucose => alpha-D-Glucose 6-phosphate. ATP + alpha-D-Glucose <=> ADP + alpha-D-Glucose 6-phosphate (R01786, EC 2.7.1.2). Catalysed by glucokinase: EGCR1_07645.
2. alpha-D-Glucose 6-phosphate <=> D-Fructose 6-phosphate (R13199, EC 5.3.1.9). Catalysed by glucose-6-phosphate isomerase: EGCR1_06620; glucose-6-phosphate isomerase, archaeal: EGCR1_09900, EGCR1_09915.
3. D-Fructose 6-phosphate => D-Fructose 1,6-bisphosphate. ATP + D-Fructose 6-phosphate <=> ADP + D-Fructose 1,6-bisphosphate (R00756, EC 2.7.1.11). Catalysed by 6-phosphofructokinase 1: pfkA (EGCR1_06525).
4. D-Fructose 1,6-bisphosphate <=> Glycerone phosphate + D-Glyceraldehyde 3-phosphate (R01068, EC 4.1.2.13). Catalysed by fructose-bisphosphate aldolase, class II: EGCR1_15415, EGCR1_00575, EGCR1_03660, EGCR1_15895, EGCR1_11335, EGCR1_11340, EGCR1_03185, EGCR1_11265.
5. Glycerone phosphate <=> D-Glyceraldehyde 3-phosphate. D-Glyceraldehyde 3-phosphate <=> Glycerone phosphate (R01015, EC 5.3.1.1). Catalysed by triosephosphate isomerase (TIM): EGCR1_00680, EGCR1_03635, EGCR1_15840.
6. D-Glyceraldehyde 3-phosphate <=> 3-Phospho-D-glyceroyl phosphate. D-Glyceraldehyde 3-phosphate + Orthophosphate + NAD+ <=> 3-Phospho-D-glyceroyl phosphate + NADH + H+ (R01061, EC 1.2.1.12). Catalysed by glyceraldehyde 3-phosphate dehydrogenase (phosphorylating): gap (EGCR1_05205), gap (EGCR1_03625).
7. 3-Phospho-D-glyceroyl phosphate <=> 3-Phospho-D-glycerate. ATP + 3-Phospho-D-glycerate <=> ADP + 3-Phospho-D-glyceroyl phosphate (R01512, EC 2.7.2.3). Catalysed by phosphoglycerate kinase: EGCR1_03630.
8. 3-Phospho-D-glycerate <=> 2-Phospho-D-glycerate. 2-Phospho-D-glycerate <=> 3-Phospho-D-glycerate (R01518, EC 5.4.2.11). Catalysed by 2,3-bisphosphoglycerate-dependent phosphoglycerate mutase: EGCR1_06145, EGCR1_13435.
9. 2-Phospho-D-glycerate <=> Phosphoenolpyruvate. 2-Phospho-D-glycerate <=> Phosphoenolpyruvate + H2O (R00658, EC 4.2.1.11). Catalysed by enolase 1/2/3: EGCR1_00385, EGCR1_03640.
10. Phosphoenolpyruvate => Pyruvate. ATP + Pyruvate <=> ADP + Phosphoenolpyruvate (R00200, EC 2.7.1.40). Catalysed by pyruvate kinase: pyk (EGCR1_06520).

[Reaction sequence 2]
1. Oxaloacetate => Phosphoenolpyruvate. ATP + Oxaloacetate <=> ADP + Phosphoenolpyruvate + CO2 (R00341, EC 4.1.1.49). Catalysed by phosphoenolpyruvate carboxykinase (ATP): EGCR1_05475.
2. Phosphoenolpyruvate <=> 2-Phospho-D-glycerate. Reaction R00658 (EGCR1_00385, EGCR1_03640), as in step 9 of reaction sequence 1.
3. 2-Phospho-D-glycerate <=> 3-Phospho-D-glycerate. Reaction R01518 (EGCR1_06145, EGCR1_13435), as in step 8 of reaction sequence 1.
4. 3-Phospho-D-glycerate <=> 3-Phospho-D-glyceroyl phosphate. Reaction R01512 (EGCR1_03630), as in step 7 of reaction sequence 1.
5. 3-Phospho-D-glyceroyl phosphate <=> D-Glyceraldehyde 3-phosphate. Reaction R01061 (gap), as in step 6 of reaction sequence 1.
6. D-Glyceraldehyde 3-phosphate <=> Glycerone phosphate. Reaction R01015 (EGCR1_00680, EGCR1_03635, EGCR1_15840), as in step 5 of reaction sequence 1.
7. Glycerone phosphate + D-Glyceraldehyde 3-phosphate <=> D-Fructose 1,6-bisphosphate. Reaction R01068 (EGCR1_15415, EGCR1_00575, EGCR1_03660, EGCR1_15895, EGCR1_11335, EGCR1_11340, EGCR1_03185, EGCR1_11265), as in step 4 of reaction sequence 1.
8. D-Fructose 1,6-bisphosphate => D-Fructose 6-phosphate. D-Fructose 1,6-bisphosphate + H2O <=> D-Fructose 6-phosphate + Orthophosphate (R00762, EC 3.1.3.11). Catalysed by fructose-1,6-bisphosphatase III: EGCR1_02025.

[Reaction sequence 3]
1. Pyruvate + Thiamin diphosphate => 2-(alpha-Hydroxyethyl)thiamine diphosphate. Pyruvate + Thiamin diphosphate <=> 2-(alpha-Hydroxyethyl)thiamine diphosphate + CO2 (R00014, EC 1.2.4.1). Catalysed by pyruvate dehydrogenase E1 component subunit alpha: pdhA (EGCR1_05890); pyruvate dehydrogenase E1 component subunit beta: EGCR1_05885.
2. 2-(alpha-Hydroxyethyl)thiamine diphosphate + Enzyme N6-(lipoyl)lysine <=> [Dihydrolipoyllysine-residue acetyltransferase] S-acetyldihydrolipoyllysine + Thiamin diphosphate (R03270, EC 1.2.4.1). Catalysed by pyruvate dehydrogenase E1 component subunit alpha: pdhA; pyruvate dehydrogenase E1 component subunit beta: EGCR1_05885.
3. [Dihydrolipoyllysine-residue acetyltransferase] S-acetyldihydrolipoyllysine <=> Acetyl-CoA + Enzyme N6-(dihydrolipoyl)lysine. Acetyl-CoA + Enzyme N6-(dihydrolipoyl)lysine <=> CoA + [Dihydrolipoyllysine-residue acetyltransferase] S-acetyldihydrolipoyllysine (R02569, EC 2.3.1.12). Catalysed by pyruvate dehydrogenase E2 component (dihydrolipoyllysine-residue acetyltransferase): EGCR1_17685, EGCR1_12995, EGCR1_05880.
* Alternative to steps 1-3: Pyruvate => Acetyl-CoA. Pyruvate + CoA + NAD+ <=> Acetyl-CoA + CO2 + NADH + H+ (R00209, EC 1.2.1.104). Catalysed by pyruvate dehydrogenase E1 component subunit alpha: pdhA; pyruvate dehydrogenase E1 component subunit beta: EGCR1_05885; dihydrolipoyl dehydrogenase: lpdA (EGCR1_17670), lpdA (EGCR1_05875), lpdA (EGCR1_13000); pyruvate dehydrogenase E2 component (dihydrolipoyllysine-residue acetyltransferase): EGCR1_17685, EGCR1_12995, EGCR1_05880. Alternatively: 2 Reduced ferredoxin + Acetyl-CoA + CO2 + 2 H+ <=> 2 Oxidized ferredoxin + Pyruvate + CoA (R01196, EC 1.2.7.1). Catalysed by pyruvate-ferredoxin/flavodoxin oxidoreductase: nifJ (EGCR1_05735), nifJ (EGCR1_06285). Alternatively: Pyruvate + CoA + Oxidized flavodoxin <=> Acetyl-CoA + CO2 + Reduced flavodoxin (R10866, EC 1.2.8.1). Catalysed by pyruvate-ferredoxin/flavodoxin oxidoreductase: nifJ.
4. Enzyme N6-(dihydrolipoyl)lysine <=> Enzyme N6-(lipoyl)lysine. Enzyme N6-(dihydrolipoyl)lysine + NAD+ <=> Enzyme N6-(lipoyl)lysine + NADH + H+ (R07618, EC 1.8.1.4). Catalysed by dihydrolipoyl dehydrogenase: lpdA.

[Further reactions]
* alpha-D-Glucose <=> beta-D-Glucose (R01602, EC 5.1.3.3). Catalysed by aldose 1-epimerase: EGCR1_14110.
* beta-D-Glucose => beta-D-Glucose 6-phosphate. ATP + beta-D-Glucose <=> ADP + beta-D-Glucose 6-phosphate (R01600, EC 2.7.1.2). Catalysed by glucokinase: EGCR1_07645.
* alpha-D-Glucose 6-phosphate <=> beta-D-Glucose 6-phosphate (R02739, EC 5.3.1.9). Catalysed by glucose-6-phosphate isomerase: EGCR1_06620; glucose-6-phosphate isomerase, archaeal: EGCR1_09900, EGCR1_09915.
* alpha-D-Glucose 6-phosphate <=> beta-D-Fructose 6-phosphate (R02740, EC 5.3.1.9). Catalysed by glucose-6-phosphate isomerase: EGCR1_06620; glucose-6-phosphate isomerase, archaeal: EGCR1_09900, EGCR1_09915.
* Pyruvate <=> Phosphoenolpyruvate. ATP + Pyruvate + Orthophosphate <=> AMP + Phosphoenolpyruvate + Diphosphate (R00206, EC 2.7.9.1). Catalysed by pyruvate, orthophosphate dikinase: EGCR1_16355.
* Acetaldehyde <=> Acetate. Acetaldehyde + NAD+ + H2O <=> Acetate + NADH + H+ (R00710, EC 1.2.1.3). Catalysed by aldehyde dehydrogenase (NAD+): EGCR1_18020.
* (S)-Lactate <=> Pyruvate. (S)-Lactate + NAD+ <=> Pyruvate + NADH + H+ (R00703, EC 1.1.1.27). Catalysed by L-lactate dehydrogenase: EGCR1_02915, EGCR1_10985.
* Ethanol <=> Acetaldehyde. Ethanol + NAD+ <=> Acetaldehyde + NADH + H+ (R00754, EC 1.1.1.1). Catalysed by acetaldehyde dehydrogenase / alcohol dehydrogenase: EGCR1_18025, EGCR1_13935, EGCR1_13950.
* D-Glucose 1-phosphate <=> alpha-D-Glucose 6-phosphate (R00959, EC 5.4.2.2). Catalysed by phosphoglucomutase: EGCR1_01870.
* D-Glucose => alpha-D-Glucose 6-phosphate. Protein N(pi)-phospho-L-histidine + D-Glucose <=> Protein histidine + alpha-D-Glucose 6-phosphate (R02738, EC 2.7.1.199). Catalysed by sugar PTS system EIIA component: EGCR1_17965, EGCR1_15990, EGCR1_17735, EGCR1_03010; maltose/glucose PTS system EIICB component: EGCR1_03685.
* Salicin => Salicin 6-phosphate. Protein N(pi)-phospho-L-histidine + Salicin <=> Protein histidine + Salicin 6-phosphate (R04394, EC 2.7.1.-). Catalysed by sugar PTS system EIIA component: EGCR1_17965, EGCR1_15990, EGCR1_17735, EGCR1_03010.
* Salicin 6-phosphate => beta-D-Glucose 6-phosphate. Salicin 6-phosphate + H2O <=> Salicyl alcohol + beta-D-Glucose 6-phosphate (R05134, EC 3.2.1.86). Catalysed by 6-phospho-beta-glucosidase: EGCR1_10420; 6-phospho-beta-glucosidase: EGCR1_15075, EGCR1_15155, EGCR1_17715, EGCR1_18010, EGCR1_02315, EGCR1_02655, EGCR1_10415, EGCR1_00955, EGCR1_11745, EGCR1_09905, EGCR1_17120.
* Arbutin => Arbutin 6-phosphate. Protein N(pi)-phospho-L-histidine + Arbutin <=> Protein histidine + Arbutin 6-phosphate (R05132, EC 2.7.1.-). Catalysed by sugar PTS system EIIA component: EGCR1_17965, EGCR1_15990, EGCR1_17735, EGCR1_03010.
* Arbutin 6-phosphate => beta-D-Glucose 6-phosphate. Arbutin 6-phosphate + H2O <=> Hydroquinone + beta-D-Glucose 6-phosphate (R05133, EC 3.2.1.86). Catalysed by 6-phospho-beta-glucosidase: EGCR1_10420; 6-phospho-beta-glucosidase: EGCR1_15075, EGCR1_15155, EGCR1_17715, EGCR1_18010, EGCR1_02315, EGCR1_02655, EGCR1_10415, EGCR1_00955, EGCR1_11745, EGCR1_09905, EGCR1_17120.

This pathway is Glycolysis / Gluconeogenesis - Enterococcus gilvus.
KEGG pathway egv00010
Class: Metabolism > Carbohydrate metabolism

[Modules complete in this genome]
* Glycolysis, core module involving three-carbon compounds (M00002)
* Gluconeogenesis, oxaloacetate => fructose-6P (M00003)
* Glycolysis (Embden-Meyerhof pathway), glucose => pyruvate (M00001)
* Pyruvate oxidation, pyruvate => acetyl-CoA (M00307)
